XMP biosynthesis via salvage pathway in Xenorhabdus ishibashii

Class: Purine metabolism. Proteins placed by automatic annotation (unreviewed entries).

Sub-pathway: XMP from xanthine
Step 1 of 1: xanthine phosphoribosyltransferase (EC 2.4.2.22); hypoxanthine phosphoribosyltransferase (EC 2.4.2.8). Genes: gpt (Xish_02656, A0A2D0KJ43)
  XMP + diphosphate = xanthine + 5-phospho-alpha-D-ribose 1-diphosphate [RHEA:10800]
  IMP + diphosphate = hypoxanthine + 5-phospho-alpha-D-ribose 1-diphosphate [RHEA:17973]
  GMP + diphosphate = guanine + 5-phospho-alpha-D-ribose 1-diphosphate [RHEA:25424]
